Organism: Pedobacter yulinensis. Proteins placed by automatic annotation (unreviewed entries).

Member: lipid IVA 3-deoxy-D-manno-octulosonic acid transferase (EC 2.4.99.12). Genes: C7T94_00120 (A0A2T3HQB0)
  lipid IVA (E. coli) + CMP-3-deoxy-beta-D-manno-octulosonate = alpha-Kdo-(2->6)-lipid IVA (E. coli) + CMP + H(+) [RHEA:28066]

Pathway: LPS core biosynthesis (bacterial outer membrane biogenesis) in Pedobacter yulinensis.
